Organism: Brevibacterium yomogidense. Proteins placed by automatic annotation (unreviewed entries).

Member: D-alanine--D-alanine ligase (EC 6.3.2.4). Genes: ddl (FM105_11190, A0A1X6XJJ4)
  2 D-alanine + ATP = D-alanyl-D-alanine + ADP + phosphate + H(+) [RHEA:11224]
Member: UDP-N-acetylmuramate dehydrogenase (EC 1.3.1.98). Genes: murB (FM105_09495, A0A1X6XHH3)
  UDP-N-acetyl-alpha-D-muramate + NADP(+) = UDP-N-acetyl-3-O-(1-carboxyvinyl)-alpha-D-glucosamine + NADPH + H(+) [RHEA:12248]
Member: UDP-N-acetylmuramoyl-L-alanine--D-glutamate ligase (EC 6.3.2.9). Genes: murD (FM105_07685, A0A1X6XES0)
  UDP-N-acetyl-alpha-D-muramoyl-L-alanine + D-glutamate + ATP = UDP-N-acetyl-alpha-D-muramoyl-L-alanyl-D-glutamate + ADP + phosphate + H(+) [RHEA:16429]
Member: UDP-N-acetylglucosamine 1-carboxyvinyltransferase (EC 2.5.1.7). Genes: murA (FM105_11170, A0A1X6XJJ9), murA (FM105_12585, A0A1X6XMG3)
  phosphoenolpyruvate + UDP-N-acetyl-alpha-D-glucosamine = UDP-N-acetyl-3-O-(1-carboxyvinyl)-alpha-D-glucosamine + phosphate [RHEA:18681]
Member: UDP-N-acetylmuramate--L-alanine ligase (EC 6.3.2.8). Genes: murC (FM105_07670, A0A1X6XF74)
  UDP-N-acetyl-alpha-D-muramate + L-alanine + ATP = UDP-N-acetyl-alpha-D-muramoyl-L-alanine + ADP + phosphate + H(+) [RHEA:23372]
Member: UDP-N-acetylmuramoyl-L-alanyl-D-glutamate--2,6-diaminopimelate ligase (EC 6.3.2.13). Genes: murE (FM105_07700, A0A1X6XGW2)
  UDP-N-acetyl-alpha-D-muramoyl-L-alanyl-D-glutamate + meso-2,6-diaminopimelate + ATP = UDP-N-acetyl-alpha-D-muramoyl-L-alanyl-gamma-D-glutamyl-meso-2,6-diaminopimelate + ADP + phosphate + H(+) [RHEA:23676]
Member: UDP-N-acetylmuramoyl-tripeptide--D-alanyl-D-alanine ligase (EC 6.3.2.10). Genes: murF (FM105_07695, A0A1X6XEW1)
  D-alanyl-D-alanine + UDP-N-acetyl-alpha-D-muramoyl-L-alanyl-gamma-D-glutamyl-meso-2,6-diaminopimelate + ATP = UDP-N-acetyl-alpha-D-muramoyl-L-alanyl-gamma-D-glutamyl-meso-2,6-diaminopimeloyl-D-alanyl-D-alanine + ADP + phosphate + H(+) [RHEA:28374]
Member: phospho-N-acetylmuramoyl-pentapeptide-transferase (EC 2.7.8.13). Genes: mraY (FM105_07690, A0A1X6XF85)
  UDP-N-acetyl-alpha-D-muramoyl-L-alanyl-gamma-D-glutamyl-meso-2,6-diaminopimeloyl-D-alanyl-D-alanine + di-trans,octa-cis-undecaprenyl phosphate = di-trans,octa-cis-undecaprenyl diphospho-N-acetyl-alpha-D-muramoyl-L-alanyl-D-glutamyl-meso-2,6-diaminopimeloyl-D-alanyl-D-alanine + UMP [RHEA:28386]
Member: undecaprenyldiphospho-muramoylpentapeptide beta-N-acetylglucosaminyltransferase (EC 2.4.1.227). Genes: murG (FM105_07675, A0A1X6XF36)
  di-trans,octa-cis-undecaprenyl diphospho-N-acetyl-alpha-D-muramoyl-L-alanyl-D-glutamyl-meso-2,6-diaminopimeloyl-D-alanyl-D-alanine + UDP-N-acetyl-alpha-D-glucosamine = di-trans,octa-cis-undecaprenyl diphospho-[N-acetyl-alpha-D-glucosaminyl-(1->4)]-N-acetyl-alpha-D-muramoyl-L-alanyl-D-glutamyl-meso-2,6-diaminopimeloyl-D-alanyl-D-alanine + UDP + H(+) [RHEA:31227]
Other members. Genes: FM105_05135 (A0A1X6X9Q5)

Pathway: peptidoglycan biosynthesis (cell wall biogenesis) in Brevibacterium yomogidense.
